Cell cycle organisation > mitosis and meiosis > meiotic recombination > meiotic double strand break initiation > meiotic topoisomerase-VI complex > accessory component MIDGET
Trochodendron aralioides, MapMan bin assignment (PLAZA 5.0)

Identifier: 13.3.5.2.1.3
Parent bin: Cell cycle organisation > mitosis and meiosis > meiotic recombination > meiotic double strand break initiation > meiotic topoisomerase-VI complex

Genes assigned to this bin (1):
- TAR626G1328
